Glycogen biosynthesis in Pseudomonas prosekii

Class: Glycan biosynthesis. Proteins placed by automatic annotation (unreviewed entries).

Member: starch synthase (EC 2.4.1.21). Genes: glgA (CS078_06625, A0A1H2BMK7)
  [(1->4)-alpha-D-glucosyl](n) + ADP-alpha-D-glucose = [(1->4)-alpha-D-glucosyl](n+1) + ADP + H(+) [RHEA:18189]
Other members. Genes: glgB (CS078_06560, A0A3L8CAA6)
